MapMan bin: External stimuli response > toxic compounds
Species: Triticum dicoccoides
Database: MapMan bin assignment (PLAZA 5.0)
Identifier: 26.7
Parent bin: External stimuli response
Child terms with annotated genes: External stimuli response > toxic compounds > heavy metal (27); External stimuli response > toxic compounds > arsenic (32)

External stimuli response > toxic compounds > heavy metal (27):
LOC119266974, LOC119270776, LOC119286084, LOC119291823, LOC119295891, LOC119295967, LOC119306570, LOC119306615, LOC119328312, TRIDC1AG003730, TRIDC1AG014000, TRIDC1AG033960, TRIDC1BG004490, TRIDC1BG036170, TRIDC1BG039430, TRIDC1BG039480, TRIDC3AG017120, TRIDC3AG075200, TRIDC3AG075260, TRIDC3AG075290, TRIDC3AG075300, TRIDC3BG012770, TRIDC3BG022540, TRIDC3BG086540, TRIDC3BG086620,
TRIDC3BG086630, TRIDC4BG022240

External stimuli response > toxic compounds > arsenic (32):
- LOC119285335 (protein IN2-1 homolog B-like)
- LOC119290755 (protein IN2-1 homolog B-like)
- LOC119315114 (thiosulfate sulfurtransferase 18-like)
- LOC119318832 (thiosulfate sulfurtransferase 16, chloroplastic-like)
- LOC119319178 (thiosulfate sulfurtransferase 18-like)
- LOC119319197 (thiosulfate sulfurtransferase 16, chloroplastic-like)
- LOC119323823 (thiosulfate sulfurtransferase 18-like)
- LOC119324266 (thiosulfate sulfurtransferase 16, chloroplastic-like)
- LOC119326078 (thiosulfate sulfurtransferase 16, chloroplastic-like)
- LOC119326181 (thiosulfate sulfurtransferase 16, chloroplastic-like)
- LOC119326284 (thiosulfate sulfurtransferase 16, chloroplastic-like)
- LOC119327379 (protein IN2-1 homolog B-like)
- LOC119329718 (thiosulfate sulfurtransferase 18-like)
- LOC119338394 (arsenate reductase 2.1-like)
- LOC119340999 (thiosulfate sulfurtransferase 16, chloroplastic-like)
- LOC119349608 (ABC transporter C family member 2-like)
- LOC119356500 (ABC transporter C family member 2-like)
- TRIDC1AG031080
- TRIDC4AG014160
- TRIDC4AG014200
- TRIDC4BG035880
- TRIDC5AG077190
- TRIDC5BG075760
- TRIDC6BG001320
- TRIDC7AG024570
- TRIDC7AG075950
- TRIDC7AG076020
- TRIDC7BG008050
- TRIDC7BG015100
- TRIDC7BG065530
- TRIDC7BG065560
- TRIDC7BG072630
